MapMan bin: RNA processing > mRNA silencing > transacting siRNA pathway > endoribonuclease (DCL2)
Species: Zea mays
Database: MapMan bin assignment (MapMan store resource 537)
Identifier: 16.5.1.4
Parent bin: RNA processing > mRNA silencing > transacting siRNA pathway

Genes assigned to this bin (2):
- LOC100192986 (dicer-like 105)
- LOC103626078 (endoribonuclease Dicer homolog 2a)
